One subsystem of EMBL GEMs Robiginitomaculum antarcticum DSM 21748, a genome-scale metabolic model of Robiginitomaculum antarcticum DSM 21748: 11 reactions and 11 genes.
The model file names no subsystems; reactions are grouped by the subsystem or pathway that their identifiers have in BiGG, VMH, KEGG or MetaCyc, so a group may be only a fragment of its pathway.

reaction | equation | compartment | EC | gene rule | PMID
Oxoglutarate dehydrogenase (dihydrolipoamide S-succinyltransferase) | CoA + S Succinyldihydrolipoamide -> Succinyl-CoA + Dihydrolipoamide | cytosol | 2.3.1.61 | WP_017932592.1 | -
Succinyl-CoA synthetase (ADP-forming) | ATP + CoA + Succinate <-> ADP + Phosphate + Succinyl-CoA | cytosol | 6.2.1.5 | WP_017932594.1 and WP_017932596.1 | -
Fumarase | Fumarate + H2O <-> L-Malate | cytosol | 4.2.1.2 | WP_017930957.1 | -
Malate dehydrogenase | L-Malate + NAD+ <-> H+ + NADH + Oxaloacetate | cytosol | 1.1.1.37 | WP_017932600.1 | -
Citrate synthase | Acetyl-CoA + H2O + Oxaloacetate -> Citrate + CoA + H+ | cytosol | 2.3.3.3 | WP_017930588.1 | -
Aconitase | Citrate <-> Isocitrate | cytosol | 4.2.1.3 | WP_017931107.1 | -
Aconitase (half-reaction B, Isocitrate hydro-lyase) | Cis-Aconitate + H2O <-> Isocitrate | cytosol | 4.2.1.3 | WP_017931107.1 | -
Isocitrate dehydrogenase (NADP) | Isocitrate + NADP+ <-> 2-Oxoglutarate + CO2 + NADPH | cytosol | 1.1.1.42 | WP_026147681.1 | -
2-Oxogluterate dehydrogenase | 2-Oxoglutarate + CoA + NAD+ -> CO2 + NADH + Succinyl-CoA | cytosol | 2.3.1.61 | WP_017931978.1 and WP_017932592.1 and WP_017932593.1 | -
Aconitase (half-reaction A, Citrate hydro-lyase) | Citrate <-> Cis-Aconitate + H2O | cytosol | 4.2.1.3 | WP_017931107.1 | -
Succinate dehydrogenase | FADH2 + Fumarate -> FAD + Succinate | cytosol | 1.3.5.1 | WP_026147818.1 | -

Genes: WP_017931107.1, WP_017932592.1, WP_017931978.1, WP_017932593.1, WP_017930588.1, WP_017930957.1, WP_026147681.1, WP_017932600.1, WP_026147818.1, WP_017932594.1, WP_017932596.1

Subsystem: Citric Acid Cycle